# Lysine biosynthesis - Yersinia aldovae
KEGG pathway yal00300
Organism: Yersinia aldovae (Prokaryotes > Bacteria > Enterobacteria > Yersinia)
Projected from a reference pathway through KEGG orthologs, so not all of it need apply to this organism.
Class: Metabolism > Amino acid metabolism

[Lysine biosynthesis, succinyl-DAP pathway, aspartate => lysine (module M00016, complete in this genome)]
1) L-Aspartate => 4-Phospho-L-aspartate. ATP + L-Aspartate <=> ADP + 4-Phospho-L-aspartate (R00480, EC 2.7.2.4). Catalysed by aspartate kinase: AT01_2147; bifunctional aspartokinase / homoserine dehydrogenase 1: AT01_3117; bifunctional aspartokinase / homoserine dehydrogenase 2: AT01_2370.
2) 4-Phospho-L-aspartate => L-Aspartate 4-semialdehyde. L-Aspartate 4-semialdehyde + Orthophosphate + NADP+ <=> 4-Phospho-L-aspartate + NADPH + H+ (R02291, EC 1.2.1.11). Catalysed by aspartate-semialdehyde dehydrogenase: asd (AT01_2651).
3) L-Aspartate 4-semialdehyde => (2S,4S)-4-Hydroxy-2,3,4,5-tetrahydrodipicolinate. L-Aspartate 4-semialdehyde + Pyruvate <=> (2S,4S)-4-Hydroxy-2,3,4,5-tetrahydrodipicolinate + H2O (R10147, EC 4.3.3.7). Catalysed by 4-hydroxy-tetrahydrodipicolinate synthase: dapA (AT01_3604).
4) (2S,4S)-4-Hydroxy-2,3,4,5-tetrahydrodipicolinate => 2,3,4,5-Tetrahydrodipicolinate. 2,3,4,5-Tetrahydrodipicolinate + NAD+ + H2O <=> (2S,4S)-4-Hydroxy-2,3,4,5-tetrahydrodipicolinate + NADH + H+ (R04198, EC 1.17.1.8). Catalysed by 4-hydroxy-tetrahydrodipicolinate reductase: dapB (AT01_3135). Alternatively: 2,3,4,5-Tetrahydrodipicolinate + NADP+ + H2O <=> (2S,4S)-4-Hydroxy-2,3,4,5-tetrahydrodipicolinate + NADPH + H+ (R04199, EC 1.17.1.8). Catalysed by 4-hydroxy-tetrahydrodipicolinate reductase: dapB.
5) 2,3,4,5-Tetrahydrodipicolinate => N-Succinyl-2-L-amino-6-oxoheptanedioate. Succinyl-CoA + 2,3,4,5-Tetrahydrodipicolinate + H2O <=> CoA + N-Succinyl-2-L-amino-6-oxoheptanedioate (R04365, EC 2.3.1.117). Catalysed by 2,3,4,5-tetrahydropyridine-2,6-dicarboxylate N-succinyltransferase: dapD (AT01_1600).
6) N-Succinyl-2-L-amino-6-oxoheptanedioate <=> N-Succinyl-LL-2,6-diaminoheptanedioate. N-Succinyl-LL-2,6-diaminoheptanedioate + 2-Oxoglutarate <=> N-Succinyl-2-L-amino-6-oxoheptanedioate + L-Glutamate (R04475, EC 2.6.1.17). Catalysed by acetylornithine/N-succinyldiaminopimelate aminotransferase: astC (AT01_2721).
7) N-Succinyl-LL-2,6-diaminoheptanedioate => LL-2,6-Diaminoheptanedioate. N-Succinyl-LL-2,6-diaminoheptanedioate + H2O <=> Succinate + LL-2,6-Diaminoheptanedioate (R02734, EC 3.5.1.18). Catalysed by succinyl-diaminopimelate desuccinylase: dapE (AT01_3612).
8) LL-2,6-Diaminoheptanedioate <=> meso-2,6-Diaminoheptanedioate (R02735, EC 5.1.1.7). Catalysed by diaminopimelate epimerase: dapF (AT01_2278).
9) meso-2,6-Diaminoheptanedioate => L-Lysine. meso-2,6-Diaminoheptanedioate <=> L-Lysine + CO2 (R00451, EC 4.1.1.20). Catalysed by diaminopimelate decarboxylase: lysA (AT01_1652).

[Further reactions]
  meso-2,6-Diaminoheptanedioate => UDP-N-acetylmuramoyl-L-alanyl-gamma-D-glutamyl-meso-2,6-diaminopimelate. ATP + UDP-N-acetylmuramoyl-L-alanyl-D-glutamate + meso-2,6-Diaminoheptanedioate <=> ADP + Orthophosphate + UDP-N-acetylmuramoyl-L-alanyl-gamma-D-glutamyl-meso-2,6-diaminopimelate (R02788, EC 6.3.2.13). Catalysed by UDP-N-acetylmuramoyl-L-alanyl-D-glutamate--2,6-diaminopimelate ligase: murE (AT01_3194).
  UDP-N-acetylmuramoyl-L-alanyl-gamma-D-glutamyl-meso-2,6-diaminopimelate => UDP-N-acetylmuramoyl-L-alanyl-D-glutamyl-6-carboxy-L-lysyl-D-alanyl-D-alanine. ATP + UDP-N-acetylmuramoyl-L-alanyl-gamma-D-glutamyl-meso-2,6-diaminopimelate + D-Alanyl-D-alanine <=> ADP + Orthophosphate + UDP-N-acetylmuramoyl-L-alanyl-D-glutamyl-6-carboxy-L-lysyl-D-alanyl-D-alanine (R04617, EC 6.3.2.10). Catalysed by UDP-N-acetylmuramoyl-tripeptide--D-alanyl-D-alanine ligase: murF (AT01_3195).
  L-Homoserine <=> L-Aspartate 4-semialdehyde. L-Homoserine + NAD+ <=> L-Aspartate 4-semialdehyde + NADH + H+ (R01773, EC 1.1.1.3). Catalysed by bifunctional aspartokinase / homoserine dehydrogenase 1: AT01_3117; bifunctional aspartokinase / homoserine dehydrogenase 2: AT01_2370.
  L-Homoserine <=> L-Aspartate 4-semialdehyde. L-Homoserine + NADP+ <=> L-Aspartate 4-semialdehyde + NADPH + H+ (R01775, EC 1.1.1.3). Catalysed by bifunctional aspartokinase / homoserine dehydrogenase 1: AT01_3117; bifunctional aspartokinase / homoserine dehydrogenase 2: AT01_2370.

[Compounds on the reference map, across all species]
Acetyl-CoA; 2-Oxoglutarate; L-Lysine; L-Aspartate; L-Homoserine; 2-Oxoadipate; L-Aspartate 4-semialdehyde; N6-(L-1,3-Dicarboxypropyl)-L-lysine; LL-2,6-Diaminoheptanedioate; meso-2,6-Diaminoheptanedioate; L-2-Aminoadipate; (R)-2-Hydroxybutane-1,2,4-tricarboxylate; 4-Phospho-L-aspartate; L-2-Amino-6-oxoheptanedioate; 2,3,4,5-Tetrahydrodipicolinate; (Z)-But-1-ene-1,2,4-tricarboxylate; L-2-Aminoadipate 6-semialdehyde; N6-Acetyl-LL-2,6-diaminoheptanedioate; N-Succinyl-LL-2,6-diaminoheptanedioate; N-Succinyl-2-L-amino-6-oxoheptanedioate; UDP-N-acetylmuramoyl-L-alanyl-gamma-D-glutamyl-meso-2,6-diaminopimelate; UDP-N-acetylmuramoyl-L-alanyl-D-glutamyl-6-carboxy-L-lysyl-D-alanyl-D-alanine; alpha-Aminoadipoyl-S-acyl enzyme; N-Acetyl-L-2-amino-6-oxopimelate; L-2-Aminoadipate adenylate; Homoisocitrate; L-Pyrrolysine; LysW-gamma-L-alpha-aminoadipate; LysW-gamma-L-alpha-aminoadipyl 6-phosphate; LysW-gamma-L-alpha-aminoadipate 6-semialdehyde; LysW-gamma-L-lysine; (2S,4S)-4-Hydroxy-2,3,4,5-tetrahydrodipicolinate; (2R,3R)-3-Methylornithine; (2R,3R)-3-Methylornithinyl-N6-lysine; (2R,3R)-3-Methylglutamyl-5-semialdehyde-N6-lysine

[Modules complete in this genome]
  Lysine biosynthesis, succinyl-DAP pathway, aspartate => lysine (M00016)

[Related pathways]
  Glycolysis / Gluconeogenesis; Citrate cycle (TCA cycle); Alanine, aspartate and glutamate metabolism; Glycine, serine and threonine metabolism; Lysine degradation; Peptidoglycan biosynthesis; Pyruvate metabolism
